A KEGG organism pathway
Organism: Allofrancisella heilbronnii W12-1067
Derived from the reference map by orthology, which does not show that the pathway is active here.
Only part of this genome's gene assignments is listed here.

[Reactions]
Glycine => Ammonia. Glycine + Tetrahydrofolate + NAD+ <=> 5,10-Methylenetetrahydrofolate + Ammonia + CO2 + NADH + H+ (R01221, EC 1.4.1.27). Catalysed by dihydrolipoyl dehydrogenase: lpdA (FRA_01375); glycine cleavage system T protein (aminomethyltransferase): gcvT (FRA_03115).

The pathway described above: Glyoxylate and dicarboxylate metabolism - Allofrancisella heilbronnii W12-1067
KEGG pathway ahei00630
Class: Metabolism > Carbohydrate metabolism
